Organism: Vreelandella hamiltonii. Proteins placed by automatic annotation (unreviewed entries).

Member: glycine hydroxymethyltransferase (EC 2.1.2.1). Genes: glyA2 (GCM10007157_14570, A0A8H9I491), glyA1 (GCM10007157_26720, A0A8H9I6N2)
  (6R)-5,10-methylene-5,6,7,8-tetrahydrofolate + glycine + H2O = (6S)-5,6,7,8-tetrahydrofolate + L-serine [RHEA:15481]
Member: methylenetetrahydrofolate reductase (NADH) (EC 1.5.1.54); methylenetetrahydrofolate reductase [NAD(P)H] (EC 1.5.1.20). Genes: metF (GCM10007157_33420, A0A8H9LUC1)
  (6S)-5-methyl-5,6,7,8-tetrahydrofolate + NAD(+) = (6R)-5,10-methylene-5,6,7,8-tetrahydrofolate + NADH + H(+) [RHEA:19821]
Member: methylenetetrahydrofolate dehydrogenase (NADP(+)) (EC 1.5.1.5); methenyltetrahydrofolate cyclohydrolase (EC 3.5.4.9). Genes: folD (GCM10007157_11760, A0A8H9I2C1)
  (6R)-5,10-methylene-5,6,7,8-tetrahydrofolate + NADP(+) = (6R)-5,10-methenyltetrahydrofolate + NADPH [RHEA:22812]
  (6R)-5,10-methenyltetrahydrofolate + H2O = (6R)-10-formyltetrahydrofolate + H(+) [RHEA:23700]

Pathway: tetrahydrofolate interconversion (one-carbon metabolism) in Vreelandella hamiltonii.
